Sopen03g040830 targets
Solanum pennellii, PlantRegMap

Method: promoter scan with the factor's binding motif, no further support

Genes with the motif in their promoter (1303):
Sopen02g033720, Sopen01g035450, Sopen10g003480, Sopen12g005750, Sopen07g025730, Sopen05g009130, Sopen06g001660, Sopen03g007730, Sopen10g032410, Sopen02g037370, Sopen11g005230, Sopen12g011040, Sopen11g028850, Sopen09g001970, Sopen01g005150, Sopen05g032530, Sopen04g031100, Sopen04g031790, Sopen06g020030, Sopen05g034610, Sopen03g012320, Sopen03g033810, Sopen11g015240, Sopen04g006720, Sopen08g009790,
Sopen00g003120, Sopen03g001300, Sopen06g034650, Sopen11g005250, Sopen11g028390, Sopen06g022270, Sopen06g007660, Sopen03g034210, Sopen02g033580, Sopen09g004530, Sopen10g033440, Sopen12g004170, Sopen12g024010, Sopen04g001630, Sopen09g012430, Sopen01g048640, Sopen03g031070, Sopen11g028300, Sopen07g033730, Sopen10g005950, Sopen04g031210, Sopen04g029050, Sopen04g034230, Sopen08g030060, Sopen05g026100,
Sopen07g022030, Sopen11g027960, Sopen11g028990, Sopen06g033290, Sopen09g027020, Sopen02g014540, Sopen01g038320, Sopen03g019010, Sopen01g036370, Sopen06g034870, Sopen01g004600, Sopen04g007520, Sopen01g003150, Sopen03g041700, Sopen01g048860, Sopen10g018710, Sopen01g049460, Sopen11g029240, Sopen12g013470, Sopen03g032070, Sopen07g001960, Sopen01g003080, Sopen10g002540, Sopen10g001470, Sopen09g005800,
Sopen12g033300, Sopen06g004840, Sopen05g034920, Sopen03g026880, Sopen01g036050, Sopen08g001210, Sopen06g026090, Sopen01g003880, Sopen05g034110, Sopen01g006280, Sopen08g024500, Sopen10g014780, Sopen04g020520, Sopen03g003910, Sopen01g013010, Sopen08g003260, Sopen10g002920, Sopen04g028380, Sopen06g011970, Sopen02g031700, Sopen07g027530, Sopen05g002180, Sopen07g021880, Sopen09g027050, Sopen11g001520,
Sopen02g023440, Sopen05g001620, Sopen01g038720, Sopen08g028340, Sopen04g021180, Sopen12g005110, Sopen01g039300, Sopen06g011950, Sopen11g027200, Sopen08g025090, Sopen12g018440, Sopen01g044010, Sopen06g014880, Sopen01g047990, Sopen07g030880, Sopen04g020140, Sopen04g026490, Sopen06g031060, Sopen12g009620, Sopen05g005290, Sopen01g035930, Sopen09g001900, Sopen01g052470, Sopen05g015870, Sopen02g016030,
Sopen01g012450, Sopen09g005870, Sopen02g010360, Sopen01g003410, Sopen05g003110, Sopen05g010430, Sopen07g022270, Sopen02g036130, Sopen08g002130, Sopen05g032570, Sopen01g002100, Sopen06g033240, Sopen02g019950, Sopen08g017990, Sopen03g006270, Sopen06g035050, Sopen09g033660, Sopen09g034350, Sopen01g047450, Sopen06g022220, Sopen05g031750, Sopen07g027000, Sopen06g025660, Sopen07g011010, Sopen04g028590,
Sopen04g017000, Sopen10g025180, Sopen10g023830, Sopen02g018740, Sopen01g002010, Sopen09g007680, Sopen08g028530, Sopen00g005840, Sopen10g003660, Sopen02g019390, Sopen02g020670, Sopen06g031700, Sopen07g028980, Sopen04g005550, Sopen02g023820, Sopen01g031420, Sopen01g023040, Sopen05g032780, Sopen02g028990, Sopen01g003540, Sopen09g008460, Sopen07g021510, Sopen09g019030, Sopen01g038050, Sopen06g027050,
Sopen06g014110, Sopen07g021090, Sopen04g034960, Sopen04g002530, Sopen03g041290, Sopen06g020610, Sopen09g002270, Sopen08g020440, Sopen10g017830, Sopen10g007400, Sopen01g051840, Sopen10g004940, Sopen06g013800, Sopen09g018020, Sopen07g002660, Sopen03g005970, Sopen05g031980, Sopen07g002020, Sopen04g009970, Sopen07g024380, Sopen05g012650, Sopen02g020530, Sopen11g025550, Sopen03g003660, Sopen01g002350,
Sopen05g033800, Sopen01g025780, Sopen11g023590, Sopen12g002420, Sopen01g044290, Sopen01g020590, Sopen06g018940, Sopen03g037180, Sopen08g002530, Sopen01g054330, Sopen09g002280, Sopen03g034330, Sopen10g005930, Sopen10g027490, Sopen11g027590, Sopen03g036870, Sopen11g008100, Sopen01g004180, Sopen07g009830, Sopen10g022350, Sopen03g032970, Sopen03g002450, Sopen03g021900, Sopen12g034510, Sopen01g030330,
Sopen02g015920, Sopen01g039710, Sopen11g030900, Sopen02g030530, Sopen06g002560, Sopen06g018400, Sopen03g034300, Sopen04g005390, Sopen12g031310, Sopen03g040360, Sopen01g042520, Sopen03g040780, Sopen11g019660, Sopen04g012520, Sopen05g001600, Sopen12g003710, Sopen07g017070, Sopen08g018820, Sopen09g032330, Sopen12g002100, Sopen03g006350, Sopen10g002110, Sopen04g031780, Sopen01g036410, Sopen10g021410,
Sopen07g018690, Sopen01g005330, Sopen07g033390, Sopen05g004250, Sopen07g031480, Sopen03g025160, Sopen00g002660, Sopen01g032730, Sopen10g034940, Sopen02g014200, Sopen05g008820, Sopen03g026860, Sopen05g005830, Sopen08g013520, Sopen09g003220, Sopen07g003620, Sopen03g034310, Sopen03g030790, Sopen01g023170, Sopen06g028570, Sopen10g001950, Sopen01g002810, Sopen05g031990, Sopen05g019280, Sopen09g035260,
Sopen10g031590, Sopen04g024760, Sopen03g037070, Sopen05g007040, Sopen01g046860, Sopen06g026620, Sopen11g019890, Sopen02g030210, Sopen03g007520, Sopen12g034140, Sopen11g030050, Sopen10g013410, Sopen06g025520, Sopen08g021870, Sopen08g012220, Sopen12g010090, Sopen04g003660, Sopen06g034950, Sopen05g025840, Sopen04g001950, Sopen02g030940, Sopen06g013190, Sopen12g034440, Sopen06g002920, Sopen11g006790,
Sopen01g046400, Sopen04g006260, Sopen03g038390, Sopen11g011390, Sopen07g029150, Sopen10g027870, Sopen08g026150, Sopen07g028970, Sopen11g007490, Sopen01g004730, Sopen04g010180, Sopen12g010860, Sopen06g033770, Sopen04g028860, Sopen09g006140, Sopen01g050030, Sopen04g028990, Sopen01g040550, Sopen06g034660, Sopen06g034380, Sopen04g030560, Sopen10g001660, Sopen07g029930, Sopen04g029250, Sopen07g034630,
Sopen09g004230, Sopen08g026820, Sopen12g031090, Sopen04g002790, Sopen08g001260, Sopen03g008550, Sopen05g006590, Sopen06g026450, Sopen10g032470, Sopen06g025920, Sopen09g029220, Sopen01g045700, Sopen09g005250, Sopen04g021630, Sopen07g007540, Sopen10g035420, Sopen01g012150, Sopen12g018920, Sopen08g018020, Sopen06g018460, Sopen09g010470, Sopen08g006800, Sopen02g023810, Sopen08g026360, Sopen03g007680,
Sopen06g023770, Sopen01g003170, Sopen06g001560, Sopen12g029290, Sopen01g048440, Sopen12g003330, Sopen03g033510, Sopen01g038370, Sopen05g001320, Sopen04g017490, Sopen03g031440, Sopen01g038930, Sopen05g028140, Sopen05g006930, Sopen09g003610, Sopen06g031980, Sopen09g001760, Sopen10g004910, Sopen06g034190, Sopen12g017500, Sopen10g034860, Sopen04g023900, Sopen10g010470, Sopen11g027360, Sopen09g026360,
Sopen03g034640, Sopen06g028740, Sopen06g018190, Sopen01g027100, Sopen00g005110, Sopen03g013060, Sopen08g018030, Sopen09g007670, Sopen01g033920, Sopen09g031970, Sopen06g018830, Sopen04g035520, Sopen00g006030, Sopen02g032090, Sopen09g002890, Sopen11g026230, Sopen07g029950, Sopen10g029130, Sopen00g001850, Sopen01g003700, Sopen03g024880, Sopen01g012720, Sopen12g017910, Sopen10g031510, Sopen08g027940,
Sopen12g015910, Sopen05g008900, Sopen06g011850, Sopen10g022990, Sopen11g024840, Sopen03g032160, Sopen05g012660, Sopen04g031460, Sopen00g013780, Sopen07g023220, Sopen10g020510, Sopen07g027460, Sopen06g028290, Sopen08g003790, Sopen02g036190, Sopen09g027380, Sopen09g033340, Sopen01g045200, Sopen12g008470, Sopen06g001970, Sopen01g035170, Sopen08g001270, Sopen09g019070, Sopen06g026650, Sopen08g014100,
Sopen02g022950, Sopen10g003170, Sopen07g029360, Sopen09g025600, Sopen02g033470, Sopen05g013640, Sopen04g003380, Sopen07g010890, Sopen01g003430, Sopen02g017960, Sopen08g026570, Sopen07g023610, Sopen03g004000, Sopen03g034220, Sopen12g005420, Sopen04g016830, Sopen02g009200, Sopen06g034160, Sopen09g004360, Sopen03g032730, Sopen06g008080, Sopen01g037730, Sopen02g027400, Sopen06g021480, Sopen03g030520,
Sopen05g014460, Sopen12g034110, Sopen04g030020, Sopen06g001630, Sopen03g038560, Sopen00g005490, Sopen03g018860, Sopen06g034050, Sopen04g036610, Sopen04g030260, Sopen10g033880, Sopen03g040440, Sopen11g025360, Sopen01g046720, Sopen07g024090, Sopen05g015890, Sopen02g005780, Sopen12g030480, Sopen08g016530, Sopen07g031620, Sopen07g011860, Sopen03g001180, Sopen03g025670, Sopen04g019700, Sopen02g027020,
Sopen08g015100, Sopen09g004790, Sopen03g032440, Sopen07g027790, Sopen03g038830, Sopen08g004020, Sopen10g001730, Sopen11g005020, Sopen03g031350, Sopen09g033290, Sopen01g024450, Sopen06g033280, Sopen10g020090, Sopen04g031600, Sopen09g014010, Sopen05g033560, Sopen05g016690, Sopen04g025390, Sopen06g032420, Sopen03g040880, Sopen05g031480, Sopen11g022500, Sopen09g027290, Sopen05g022800, Sopen12g004260,
Sopen12g031370, Sopen09g028810, Sopen08g020990, Sopen12g032070, Sopen10g031680, Sopen01g020730, Sopen08g026060, Sopen10g028950, Sopen06g026830, Sopen10g034660, Sopen03g041710, Sopen11g025810, Sopen12g029140, Sopen06g025550, Sopen01g028210, Sopen09g015810, Sopen01g004590, Sopen06g028110, Sopen09g004930, Sopen03g033470, Sopen08g024200, Sopen11g024320, Sopen05g003480, Sopen07g014590, Sopen12g026630,
Sopen04g006230, Sopen03g001410, Sopen10g023200, Sopen04g016640, Sopen01g007210, Sopen09g004580, Sopen06g020880, Sopen12g001050, Sopen08g003040, Sopen03g004070, Sopen10g034560, Sopen02g035010, Sopen04g022010, Sopen12g003240, Sopen09g002770, Sopen02g037960, Sopen11g013430, Sopen06g029060, Sopen09g009270, Sopen09g030820, Sopen02g023200, Sopen02g009340, Sopen03g027810, Sopen07g017020, Sopen12g027910,
Sopen01g032140, Sopen04g009500, Sopen10g012410, Sopen05g028090, Sopen01g037810, Sopen03g019200, Sopen12g015360, Sopen11g028950, Sopen04g014280, Sopen06g033250, Sopen06g033140, Sopen04g026920, Sopen08g001500, Sopen06g021030, Sopen06g022100, Sopen04g001780, Sopen01g035590, Sopen09g017600, Sopen00g004100, Sopen04g031740, Sopen11g008450, Sopen07g032410, Sopen07g030660, Sopen09g012100, Sopen09g029890,
Sopen08g011840, Sopen01g023290, Sopen08g014240, Sopen12g034150, Sopen08g024730, Sopen01g045430, Sopen03g037560, Sopen09g032490, Sopen01g029750, Sopen07g004810, Sopen08g024580, Sopen10g003310, Sopen05g007410, Sopen01g040110, Sopen05g005940, Sopen12g010030, Sopen08g028580, Sopen06g028650, Sopen01g042040, Sopen06g009480, Sopen08g021940, Sopen05g012800, Sopen12g033450, Sopen12g031810, Sopen11g026390,
Sopen12g007200, Sopen10g032740, Sopen03g040650, Sopen12g004600, Sopen12g033960, Sopen07g031680, Sopen01g049230, Sopen02g020460, Sopen05g026090, Sopen12g028790, Sopen02g027000, Sopen08g026340, Sopen11g004960, Sopen10g015230, Sopen05g034600, Sopen04g023630, Sopen01g053470, Sopen05g016130, Sopen10g023330, Sopen11g013340, Sopen03g033860, Sopen12g017960, Sopen06g024550, Sopen04g008490, Sopen05g033100,
Sopen06g033890, Sopen02g029030, Sopen06g031800, Sopen11g008120, Sopen06g033870, Sopen03g040740, Sopen10g021710, Sopen06g035130, Sopen01g003310, Sopen00g004620, Sopen12g017200, Sopen03g041730, Sopen01g038830, Sopen05g026560, Sopen05g019980, Sopen06g020370, Sopen02g037510, Sopen09g030480, Sopen07g023120, Sopen09g030030, Sopen02g030540, Sopen07g001550, Sopen11g012130, Sopen05g023000, Sopen10g002040,
Sopen01g040560, Sopen05g027690, Sopen12g034050, Sopen10g024480, Sopen11g022000, Sopen06g014670, Sopen11g028920, Sopen10g028770, Sopen03g040280, Sopen09g031850, Sopen12g011090, Sopen11g012600, Sopen03g001250, Sopen06g001340, Sopen08g002540, Sopen00g002260, Sopen02g035130, Sopen07g002160, Sopen01g039130, Sopen11g008390, Sopen04g029330, Sopen06g002050, Sopen05g010840, Sopen08g005050, Sopen10g003930,
Sopen09g027510, Sopen06g035500, Sopen03g015460, Sopen05g030630, Sopen01g029040, Sopen12g028360, Sopen07g002890, Sopen11g020620, Sopen12g005640, Sopen02g015270, Sopen04g004020, Sopen00g001800, Sopen01g048920, Sopen12g032010, Sopen03g039800, Sopen02g014810, Sopen11g030000, Sopen09g004440, Sopen08g024010, Sopen03g004830, Sopen07g030680, Sopen04g031910, Sopen09g029930, Sopen02g029040, Sopen04g018180,
Sopen04g034770, Sopen09g020510, Sopen06g007830, Sopen12g004290, Sopen12g002990, Sopen07g032830, Sopen10g023960, Sopen04g006520, Sopen02g032040, Sopen03g010850, Sopen12g006370, Sopen09g004770, Sopen11g024070, Sopen10g027480, Sopen07g004160, Sopen08g028010, Sopen04g005140, Sopen12g005090, Sopen05g032610, Sopen04g028320, Sopen11g002740, Sopen12g004320, Sopen05g029030, Sopen07g001990, Sopen04g005220,
Sopen08g026780, Sopen06g011600, Sopen04g034410, Sopen10g014380, Sopen10g032660, Sopen09g030440, Sopen00g002420, Sopen11g018050, Sopen12g030620, Sopen10g002530, Sopen03g030160, Sopen03g020180, Sopen10g003220, Sopen03g022960, Sopen04g011950, Sopen11g012060, Sopen10g033550, Sopen01g035520, Sopen04g023370, Sopen11g017950, Sopen08g029470, Sopen02g012420, Sopen11g011380, Sopen03g005910, Sopen00g001760,
Sopen11g003210, Sopen11g029000, Sopen08g001740, Sopen11g022040, Sopen03g015940, Sopen03g023020, Sopen10g033330, Sopen01g018890, Sopen09g036270, Sopen07g027120, Sopen08g003110, Sopen11g005770, Sopen07g034530, Sopen02g018370, Sopen03g008540, Sopen09g034730, Sopen01g010090, Sopen01g028800, Sopen02g025800, Sopen06g015280, Sopen07g034500, Sopen11g017320, Sopen01g039540, Sopen00g006740, Sopen01g036400,
Sopen11g017560, Sopen04g029090, Sopen09g002080, Sopen11g017230, Sopen02g017000, Sopen01g003450, Sopen10g025270, Sopen01g026810, Sopen03g007690, Sopen07g022550, Sopen02g019340, Sopen10g007760, Sopen04g006390, Sopen04g028600, Sopen09g034940, Sopen05g020690, Sopen01g035570, Sopen03g030460, Sopen02g009750, Sopen03g029730, Sopen02g017630, Sopen06g004350, Sopen01g050650, Sopen03g001810, Sopen04g031830,
Sopen06g020060, Sopen01g050300, Sopen06g022260, Sopen08g022600, Sopen10g033540, Sopen06g016480, Sopen06g023780, Sopen11g002170, Sopen02g005170, Sopen02g035680, Sopen06g001920, Sopen11g027800, Sopen07g031740, Sopen05g033450, Sopen04g027850, Sopen03g038640, Sopen05g030620, Sopen04g001640, Sopen10g033530, Sopen03g018910, Sopen12g032420, Sopen12g004110, Sopen12g032270, Sopen01g019550, Sopen07g012100,
Sopen12g010980, Sopen08g012110, Sopen04g001460, Sopen03g021920, Sopen04g010380, Sopen12g007450, Sopen11g028040, Sopen01g034420, Sopen02g019610, Sopen11g003840, Sopen06g001130, Sopen08g029150, Sopen01g026050, Sopen09g025720, Sopen04g003190, Sopen02g013570, Sopen04g020840, Sopen11g021020, Sopen03g004690, Sopen09g033640, Sopen05g034740, Sopen04g028650, Sopen07g009570, Sopen10g002470, Sopen09g030020,
Sopen06g030390, Sopen01g021780, Sopen11g002020, Sopen11g004340, Sopen05g003260, Sopen06g021140, Sopen09g035240, Sopen01g041810, Sopen04g006240, Sopen05g009910, Sopen04g003770, Sopen00g006750, Sopen09g023150, Sopen04g019830, Sopen03g004120, Sopen12g004550, Sopen08g031190, Sopen01g036420, Sopen02g013350, Sopen01g003780, Sopen01g044200, Sopen06g028230, Sopen07g007450, Sopen12g033130, Sopen02g029970,
Sopen05g027830, Sopen03g001390, Sopen01g015020, Sopen11g003800, Sopen04g035740, Sopen03g006380, Sopen02g028630, Sopen03g005870, Sopen07g006300, Sopen10g033220, Sopen03g003060, Sopen08g006520, Sopen10g034980, Sopen11g008140, Sopen01g003820, Sopen04g032030, Sopen04g004300, Sopen04g010120, Sopen07g002340, Sopen01g051460, Sopen06g034430, Sopen03g005860, Sopen04g028150, Sopen06g022440, Sopen12g017680,
Sopen06g032040, Sopen12g031380, Sopen09g024420, Sopen08g019490, Sopen02g008510, Sopen03g006610, Sopen04g031450, Sopen07g004550, Sopen12g016810, Sopen01g024580, Sopen03g004040, Sopen07g027970, Sopen09g028780, Sopen04g018360, Sopen12g012740, Sopen08g002560, Sopen09g014810, Sopen09g022420, Sopen09g024950, Sopen07g018600, Sopen04g001670, Sopen05g028490, Sopen11g002630, Sopen10g026990, Sopen03g041150,
Sopen05g007450, Sopen07g026970, Sopen03g040070, Sopen06g022460, Sopen05g003610, Sopen10g033360, Sopen02g027110, Sopen11g028930, Sopen12g024120, Sopen03g003430, Sopen12g017320, Sopen11g014080, Sopen03g010300, Sopen12g021820, Sopen04g032710, Sopen06g030500, Sopen09g009780, Sopen03g038840, Sopen02g011200, Sopen02g011090, Sopen08g003720, Sopen02g016290, Sopen08g030590, Sopen08g017820, Sopen04g036190,
Sopen03g024430, Sopen05g016300, Sopen07g017150, Sopen08g023190, Sopen01g027210, Sopen05g015800, Sopen12g032760, Sopen03g040830, Sopen08g028540, Sopen07g017580, Sopen09g015040, Sopen01g002140, Sopen04g028670, Sopen08g020940, Sopen06g025050, Sopen12g034580, Sopen04g004800, Sopen02g039040, Sopen09g022130, Sopen01g053880, Sopen05g013470, Sopen09g027030, Sopen04g014320, Sopen12g003750, Sopen07g023190,
Sopen11g020850, Sopen03g030550, Sopen06g014650, Sopen01g045560, Sopen03g039730, Sopen04g030660, Sopen10g002090, Sopen03g036640, Sopen09g002370, Sopen10g028780, Sopen03g041690, Sopen08g003270, Sopen01g039230, Sopen06g003340, Sopen02g037950, Sopen06g018180, Sopen06g002630, Sopen10g021120, Sopen02g026150, Sopen11g009370, Sopen01g034990, Sopen03g038730, Sopen10g030670, Sopen12g007250, Sopen07g020770,
Sopen02g030870, Sopen04g023030, Sopen02g033450, Sopen09g003590, Sopen02g030930, Sopen12g020690, Sopen03g012600, Sopen05g002230, Sopen02g023330, Sopen03g003680, Sopen04g029730, Sopen12g029400, Sopen08g003450, Sopen11g008410, Sopen11g024930, Sopen03g015210, Sopen11g029880, Sopen05g034570, Sopen03g017200, Sopen04g022150, Sopen01g023670, Sopen12g023230, Sopen02g005420, Sopen09g006890, Sopen00g002930,
Sopen11g019060, Sopen05g031760, Sopen09g030840, Sopen05g005660, Sopen01g004740, Sopen08g029200, Sopen07g005990, Sopen04g014630, Sopen11g006130, Sopen11g023000, Sopen03g013290, Sopen12g001020, Sopen09g017630, Sopen01g014420, Sopen12g029510, Sopen01g003340, Sopen04g001600, Sopen08g004850, Sopen10g031200, Sopen09g023540, Sopen09g005430, Sopen06g033470, Sopen04g027420, Sopen01g052290, Sopen11g006720,
Sopen12g034570, Sopen09g009790, Sopen09g025160, Sopen04g027530, Sopen12g005490, Sopen08g001360, Sopen04g008200, Sopen01g027380, Sopen09g015190, Sopen05g010600, Sopen04g001390, Sopen06g001420, Sopen01g030120, Sopen09g004040, Sopen02g013690, Sopen01g046990, Sopen12g017600, Sopen09g012670, Sopen09g006010, Sopen04g004470, Sopen12g022410, Sopen03g009490, Sopen09g011660, Sopen06g011130, Sopen09g016810,
Sopen03g031770, Sopen03g028810, Sopen09g032360, Sopen10g002700, Sopen03g036380, Sopen06g023350, Sopen04g008760, Sopen01g034090, Sopen09g032590, Sopen03g022730, Sopen11g003540, Sopen01g002950, Sopen01g031460, Sopen01g050040, Sopen04g035840, Sopen12g031440, Sopen10g031130, Sopen10g010500, Sopen05g002500, Sopen11g006270, Sopen06g019360, Sopen10g008970, Sopen09g023780, Sopen04g031040, Sopen08g029520,
Sopen04g027060, Sopen10g022460, Sopen03g034040, Sopen08g002990, Sopen11g015910, Sopen05g005690, Sopen03g038870, Sopen08g028840, Sopen07g033430, Sopen05g013810, Sopen02g017470, Sopen03g001090, Sopen06g031130, Sopen05g025920, Sopen06g008300, Sopen06g031500, Sopen00g004090, Sopen07g012780, Sopen01g045710, Sopen06g001270, Sopen08g009150, Sopen10g005500, Sopen10g011560, Sopen08g022120, Sopen03g002470,
Sopen06g023710, Sopen12g032900, Sopen02g018770, Sopen04g026910, Sopen07g016880, Sopen01g047630, Sopen06g007130, Sopen03g034970, Sopen11g027690, Sopen04g004910, Sopen06g020450, Sopen04g030730, Sopen08g025620, Sopen01g050670, Sopen02g019790, Sopen08g003920, Sopen04g019070, Sopen01g026300, Sopen01g041340, Sopen02g018700, Sopen04g004840, Sopen10g016930, Sopen11g018990, Sopen03g027820, Sopen05g029130,
Sopen05g004870, Sopen12g022640, Sopen04g032850, Sopen09g021810, Sopen09g015590, Sopen05g004030, Sopen09g004180, Sopen06g035510, Sopen11g027710, Sopen01g018590, Sopen12g013770, Sopen01g052600, Sopen09g012660, Sopen08g027860, Sopen10g023220, Sopen01g038550, Sopen11g029580, Sopen05g005090, Sopen08g020270, Sopen10g019240, Sopen09g005080, Sopen03g016360, Sopen07g031460, Sopen01g024830, Sopen11g026570,
Sopen11g026360, Sopen09g027650, Sopen07g027630, Sopen03g031060, Sopen12g004700, Sopen02g020880, Sopen04g004160, Sopen09g001300, Sopen09g014080, Sopen01g046350, Sopen02g004350, Sopen04g003850, Sopen08g019890, Sopen01g053820, Sopen11g001340, Sopen12g024110, Sopen03g001990, Sopen11g005600, Sopen12g007610, Sopen11g012640, Sopen08g029450, Sopen02g005280, Sopen08g013320, Sopen04g035370, Sopen05g026330,
Sopen06g021720, Sopen01g030940, Sopen11g018270, Sopen09g008950, Sopen04g006560, Sopen12g031160, Sopen10g008620, Sopen05g007120, Sopen04g029060, Sopen01g001490, Sopen05g030970, Sopen01g023380, Sopen01g046790, Sopen06g007780, Sopen01g043660, Sopen08g025060, Sopen05g005640, Sopen11g030160, Sopen05g029380, Sopen08g027890, Sopen03g037150, Sopen02g030100, Sopen01g035560, Sopen02g010190, Sopen07g023980,
Sopen08g030960, Sopen07g005720, Sopen11g021880, Sopen04g034880, Sopen10g015390, Sopen07g032910, Sopen06g014810, Sopen03g015220, Sopen11g030820, Sopen02g027550, Sopen05g004590, Sopen09g021880, Sopen11g028860, Sopen07g002210, Sopen09g030670, Sopen08g025140, Sopen09g017050, Sopen03g015820, Sopen04g008600, Sopen03g011450, Sopen09g004390, Sopen00g012620, Sopen08g005240, Sopen08g019540, Sopen09g029570,
Sopen11g003150, Sopen10g005310, Sopen07g020660, Sopen10g029380, Sopen02g026990, Sopen05g009140, Sopen07g003120, Sopen06g016420, Sopen09g014160, Sopen06g033590, Sopen06g017980, Sopen10g033940, Sopen02g024090, Sopen01g015630, Sopen01g038310, Sopen04g028480, Sopen10g031750, Sopen12g017940, Sopen05g013270, Sopen12g001800, Sopen10g036160, Sopen04g005690, Sopen02g024010, Sopen06g002390, Sopen00g003030,
Sopen11g022810, Sopen05g017720, Sopen08g024450, Sopen12g016900, Sopen06g035460, Sopen03g037400, Sopen03g003210, Sopen05g012960, Sopen03g007200, Sopen10g001930, Sopen07g033880, Sopen04g034650, Sopen06g022930, Sopen02g036930, Sopen04g035180, Sopen09g015580, Sopen08g027910, Sopen06g011330, Sopen11g003830, Sopen06g010040, Sopen02g013750, Sopen12g021100, Sopen01g019610, Sopen12g005660, Sopen02g035940,
Sopen01g020360, Sopen11g004400, Sopen00g001770
